Organism: Acidipropionibacterium jensenii. Proteins placed by automatic annotation (unreviewed entries).

Sub-pathway: UDP-alpha-D-glucuronate from UDP-alpha-D-glucose
Step 1 of 1: UDP-glucose 6-dehydrogenase (EC 1.1.1.22). Genes: ugd (NCTC13652_00871, A0A448NXL5)
  UDP-alpha-D-glucose + 2 NAD(+) + H2O = UDP-alpha-D-glucuronate + 2 NADH + 3 H(+) [RHEA:23596]

Pathway: UDP-alpha-D-glucuronate biosynthesis (nucleotide-sugar biosynthesis) in Acidipropionibacterium jensenii.
